Trehalose biosynthesis in Actinoplanes octamycinicus

Class: Glycan biosynthesis. Proteins placed by automatic annotation (unreviewed entries).

Member: trehalose-phosphatase (EC 3.1.3.12). Genes: BJY16_000895 (A0A7W7GSE3)
  alpha,alpha-trehalose 6-phosphate + H2O = alpha,alpha-trehalose + phosphate [RHEA:23420]
Other members. Genes: BJY16_009087 (A0A7W7H850)
